Organism: Lates calcarifer. Proteins placed by automatic annotation (unreviewed entries).

Member: gamma-glutamyltransferase (EC 2.3.2.2); glutathione gamma-glutamate hydrolase (EC 3.4.19.13). Genes: ENSLCAG00010020956.1 (A0A4W6F4P6), GGT7 (A0A4W6F6J2)
  an N-terminal (5-L-glutamyl)-[peptide] + an alpha-amino acid = 5-L-glutamyl amino acid + an N-terminal L-alpha-aminoacyl-[peptide] [RHEA:23904]
  an S-substituted glutathione + H2O = an S-substituted L-cysteinylglycine + L-glutamate [RHEA:59468]
  glutathione + H2O = L-cysteinylglycine + L-glutamate [RHEA:28807]
Member: glutathione gamma-glutamate hydrolase (EC 3.4.19.13); gamma-glutamyltransferase (EC 2.3.2.2). Genes: ggt5b (A0A4W6CKT2)
  glutathione + H2O = L-cysteinylglycine + L-glutamate [RHEA:28807]
  an N-terminal (5-L-glutamyl)-[peptide] + an alpha-amino acid = 5-L-glutamyl amino acid + an N-terminal L-alpha-aminoacyl-[peptide] [RHEA:23904]
  an S-substituted glutathione + H2O = an S-substituted L-cysteinylglycine + L-glutamate [RHEA:59468]
Member: glutathione gamma-glutamate hydrolase (EC 3.4.19.13); gamma-glutamyltransferase (EC 2.3.2.2). Genes: GGT7 (A0A4W6EVP0)
  glutathione + H2O = L-cysteinylglycine + L-glutamate [RHEA:28807]
  an S-substituted glutathione + H2O = an S-substituted L-cysteinylglycine + L-glutamate [RHEA:59468]
  an N-terminal (5-L-glutamyl)-[peptide] + an alpha-amino acid = 5-L-glutamyl amino acid + an N-terminal L-alpha-aminoacyl-[peptide] [RHEA:23904]
Member: glutathione gamma-glutamate hydrolase (EC 3.4.19.13); gamma-glutamyltransferase (EC 2.3.2.2). Genes: LOC108878341 (A0A4W6F110)
  an S-substituted glutathione + H2O = an S-substituted L-cysteinylglycine + L-glutamate [RHEA:59468]
  an N-terminal (5-L-glutamyl)-[peptide] + an alpha-amino acid = 5-L-glutamyl amino acid + an N-terminal L-alpha-aminoacyl-[peptide] [RHEA:23904]
  glutathione + H2O = L-cysteinylglycine + L-glutamate [RHEA:28807]
Member: glutathione gamma-glutamate hydrolase (EC 3.4.19.13); gamma-glutamyltransferase (EC 2.3.2.2). Genes: ggt1b (A0A4W6CKV0)
  an S-substituted glutathione + H2O = an S-substituted L-cysteinylglycine + L-glutamate [RHEA:59468]
  glutathione + H2O = L-cysteinylglycine + L-glutamate [RHEA:28807]
  an N-terminal (5-L-glutamyl)-[peptide] + an alpha-amino acid = 5-L-glutamyl amino acid + an N-terminal L-alpha-aminoacyl-[peptide] [RHEA:23904]

Pathway: glutathione metabolism (sulfur metabolism) in Lates calcarifer.
